Organism: Mus musculus
Source: Rat Genome Database disease ontology annotations
Evidence codes: ISO sequence orthology

Genes annotated directly (2):
- Cyfip1 (cytoplasmic FMR1 interacting protein 1): ISO PMID:17435464
- Magel2 (MAGE family member L2): ISO from OMIM; ISO from ClinVar PMID:24076603

Disease: Schaaf-Yang syndrome
A syndrome characterized by delayed psychomotor development, impaired intellectual development, hypotonia, and behavioral abnormalities that has material basis in heterozygous mutation in the maternally imprinted gene MAGEL2 on chromosome 15q11.2.
Identifier: DOID:0111715
Synonyms: Chitayat-Hall syndrome; distal arthrogryposis with hypopituitarism, mental retardation, and facial anomalies; MAGEL2-related condition; MAGEL2-related Prader-Willi-like syndrome; MAGEL2-related PWLS; Prader-Willi-like syndrome
Parent terms: is a distal arthrogryposis; is a intellectual disability; is a Prader-Willi syndrome; is a Craniofacial Abnormalities; is a hypopituitarism
